Pyridoxal 5'-phosphate biosynthesis in Soehngenia longivitae

Class: Cofactor biosynthesis. Proteins placed by automatic annotation (unreviewed entries).

Member: pyridoxal 5'-phosphate synthase (glutamine hydrolyzing) (EC 4.3.3.6). Genes: pdxS (E4100_05360, A0A4Z0D5T0)
  aldehydo-D-ribose 5-phosphate + D-glyceraldehyde 3-phosphate + L-glutamine = pyridoxal 5'-phosphate + L-glutamate + phosphate + 3 H2O + H(+) [RHEA:31507]
